Organism: Intoshia linei. Proteins placed by automatic annotation (unreviewed entries).

Sub-pathway: glutathione from L-cysteine and L-glutamate
Step 1 of 2: glutamate--cysteine ligase (EC 6.3.2.2). Genes: A3Q56_08192 (A0A177ARV3), A3Q56_03937 (A0A177B410)
  L-cysteine + L-glutamate + ATP = gamma-L-glutamyl-L-cysteine + ADP + phosphate + H(+) [RHEA:13285]

Pathway: glutathione biosynthesis (sulfur metabolism) in Intoshia linei.
